Gut microbiome atlas model msp_1399: Valine, leucine and isoleucine degradation
Organism: unclassified Clostridiales 6 (metagenomic species pangenome msp_1399)
4 reactions.
The model file names no subsystems; reactions are grouped by the subsystem or pathway that their identifiers have in BiGG, VMH, KEGG or MetaCyc, so a group may be only a fragment of its pathway.

1. L-Leucine:2-oxoglutarate aminotransferase (rxn00806), EC 2.6.1.42, 2.6.1.6, 2.6.1.67
   2-Oxoglutarate + L-Leucine <-> L-Glutamate + 4MOP  (cytosol)

2. L-Valine:2-oxoglutarate aminotransferase (rxn00903), EC 2.6.1.42, 2.6.1.6
   2-Oxoglutarate + L-Valine <-> L-Glutamate + 3-Methyl-2-oxobutanoate  (cytosol)

3. L-Isoleucine:2-oxoglutarate aminotransferase (rxn01575), EC 2.6.1.42
   2-Oxoglutarate + L-Isoleucine <-> L-Glutamate + 3MOP  (cytosol)

4. (S)-Methylmalonate semialdehyde:NAD+ oxidoreductase (rxn02729), EC 1.2.1.3
   H2O + NAD + 3-Oxo-2-methylpropanoate -> NADH + 2 H+ + Methylmalonate  (cytosol)